Organism: Sphingobacterium detergens. Proteins placed by automatic annotation (unreviewed entries).

Sub-pathway: 2-oxobutanoate from L-threonine
Step 1 of 1: threonine ammonia-lyase (EC 4.3.1.19). Genes: ilvA (DFQ12_3471, A0A420AY43)
  L-threonine = 2-oxobutanoate + NH4(+) [RHEA:22108]

Sub-pathway: L-isoleucine from 2-oxobutanoate
Step 1 of 4: acetolactate synthase (EC 2.2.1.6). Genes: DFQ12_3461 (A0A420AY30), DFQ12_3462 (A0A420AY49)
  2 pyruvate + H(+) = (2S)-2-acetolactate + CO2 [RHEA:25249]
Step 2 of 4: ketol-acid reductoisomerase (NADP(+)) (EC 1.1.1.86); ketol-acid reductoisomerase [NAD(P)(+)] (EC 1.1.1.383). Genes: ilvC (DFQ12_3464, A0A420AY88)
  (2R)-2,3-dihydroxy-3-methylbutanoate + NADP(+) = (2S)-2-acetolactate + NADPH + H(+) [RHEA:22068]
  (2R,3R)-2,3-dihydroxy-3-methylpentanoate + NADP(+) = (S)-2-ethyl-2-hydroxy-3-oxobutanoate + NADPH + H(+) [RHEA:13493]
Step 3 of 4: dihydroxy-acid dehydratase (EC 4.2.1.9). Genes: ilvD (DFQ12_3460, A0A420AXW1)
  (2R)-2,3-dihydroxy-3-methylbutanoate = 3-methyl-2-oxobutanoate + H2O [RHEA:24809]
  (2R,3R)-2,3-dihydroxy-3-methylpentanoate = (S)-3-methyl-2-oxopentanoate + H2O [RHEA:27694]
Step 4 of 4: branched-chain-amino-acid transaminase (EC 2.6.1.42). Genes: DFQ12_3375 (A0A420AXL5), ilvE (DFQ12_3459, A0A420AY22)
  L-valine + 2-oxoglutarate = 3-methyl-2-oxobutanoate + L-glutamate [RHEA:24813]
  L-leucine + 2-oxoglutarate = 4-methyl-2-oxopentanoate + L-glutamate [RHEA:18321]
  L-isoleucine + 2-oxoglutarate = (S)-3-methyl-2-oxopentanoate + L-glutamate [RHEA:24801]

Pathway: L-isoleucine biosynthesis (amino-acid biosynthesis) in Sphingobacterium detergens.
